A KEGG organism pathway
Organism: Geobacillus kaustophilus (Prokaryotes > Bacteria > Bacilli > Geobacillus)
The steps and any description are KEGG's general ones. This genome's genes are matched to them by orthology.

[Reaction sequence 1]
Step 1: Pyruvate => (S)-2-Acetolactate. (S)-2-Acetolactate + CO2 <=> 2 Pyruvate (R00226, EC 2.2.1.6). Catalysed by acetolactate synthase I/II/III large subunit: GK0373, GK2661; acetolactate synthase I/III small subunit: GK2660.
Step 2: (S)-2-Acetolactate <=> 3-Hydroxy-3-methyl-2-oxobutanoic acid (R05071, EC 1.1.1.86). Catalysed by ketol-acid reductoisomerase: GK2659.
Step 3: 3-Hydroxy-3-methyl-2-oxobutanoic acid <=> (R)-2,3-Dihydroxy-3-methylbutanoate. (R)-2,3-Dihydroxy-3-methylbutanoate + NADP+ <=> 3-Hydroxy-3-methyl-2-oxobutanoic acid + NADPH + H+ (R04440, EC 1.1.1.86). Catalysed by ketol-acid reductoisomerase: GK2659.
- Alternative to steps 2-3: (S)-2-Acetolactate => (R)-2,3-Dihydroxy-3-methylbutanoate. (R)-2,3-Dihydroxy-3-methylbutanoate + NADP+ <=> (S)-2-Acetolactate + NADPH + H+ (R04439, EC 1.1.1.86). Catalysed by ketol-acid reductoisomerase: GK2659.
Step 4: (R)-2,3-Dihydroxy-3-methylbutanoate => 3-Methyl-2-oxobutanoic acid. (R)-2,3-Dihydroxy-3-methylbutanoate <=> 3-Methyl-2-oxobutanoic acid + H2O (R04441, EC 4.2.1.9). Catalysed by dihydroxy-acid dehydratase: GK1969, ilvD (GK2046).
Step 5: 3-Methyl-2-oxobutanoic acid => L-Valine. L-Valine + 2-Oxoglutarate <=> 3-Methyl-2-oxobutanoic acid + L-Glutamate (R01214, EC 2.6.1.42). Catalysed by branched-chain amino acid aminotransferase: GK2662.
Step 6: New starting compound: 2-Oxobutanoate => (S)-2-Aceto-2-hydroxybutanoate. Pyruvate + 2-Oxobutanoate <=> (S)-2-Aceto-2-hydroxybutanoate + CO2 (R08648, EC 2.2.1.6). Catalysed by acetolactate synthase I/II/III large subunit: GK0373, GK2661; acetolactate synthase I/III small subunit: GK2660.
Step 7: (S)-2-Aceto-2-hydroxybutanoate <=> (R)-3-Hydroxy-3-methyl-2-oxopentanoate (R05069, EC 1.1.1.86). Catalysed by ketol-acid reductoisomerase: GK2659.
Step 8: (R)-3-Hydroxy-3-methyl-2-oxopentanoate <=> (R)-2,3-Dihydroxy-3-methylpentanoate. (R)-2,3-Dihydroxy-3-methylpentanoate + NADP+ <=> (R)-3-Hydroxy-3-methyl-2-oxopentanoate + NADPH + H+ (R05068, EC 1.1.1.86). Catalysed by ketol-acid reductoisomerase: GK2659.
Step 9: (R)-2,3-Dihydroxy-3-methylpentanoate => (S)-3-Methyl-2-oxopentanoic acid. (R)-2,3-Dihydroxy-3-methylpentanoate <=> (S)-3-Methyl-2-oxopentanoic acid + H2O (R05070, EC 4.2.1.9). Catalysed by dihydroxy-acid dehydratase: GK1969, ilvD.
Step 10: (S)-3-Methyl-2-oxopentanoic acid => L-Isoleucine. L-Isoleucine + 2-Oxoglutarate <=> (S)-3-Methyl-2-oxopentanoic acid + L-Glutamate (R02199, EC 2.6.1.42). Catalysed by branched-chain amino acid aminotransferase: GK2662.

[Reaction sequence 2]
Step 1: 3-Methyl-2-oxobutanoic acid + Acetyl-CoA => alpha-Isopropylmalate. alpha-Isopropylmalate + CoA <=> Acetyl-CoA + 3-Methyl-2-oxobutanoic acid + H2O (R01213, EC 2.3.3.13). Catalysed by 2-isopropylmalate synthase: GK2658.
Step 2: alpha-Isopropylmalate <=> (2R,3S)-3-Isopropylmalate. alpha-Isopropylmalate <=> 2-Isopropylmaleate + H2O (R03968, EC 4.2.1.33). Catalysed by 3-isopropylmalate/(R)-2-methylmalate dehydratase large subunit: GK2656; 3-isopropylmalate/(R)-2-methylmalate dehydratase small subunit: GK2655. Then: (2R,3S)-3-Isopropylmalate <=> 2-Isopropylmaleate + H2O (R04001, EC 4.2.1.33). Catalysed by 3-isopropylmalate/(R)-2-methylmalate dehydratase large subunit: GK2656; 3-isopropylmalate/(R)-2-methylmalate dehydratase small subunit: GK2655.
Step 3: (2R,3S)-3-Isopropylmalate => 4-Methyl-2-oxopentanoate. (2R,3S)-3-Isopropylmalate + NAD+ <=> (2S)-2-Isopropyl-3-oxosuccinate + NADH + H+ (R04426, EC 1.1.1.85). Catalysed by 3-isopropylmalate dehydrogenase: GK2657. Then: 4-Methyl-2-oxopentanoate + CO2 <=> (2S)-2-Isopropyl-3-oxosuccinate (R01652). Non-enzymatic.

[Reaction sequence 3 (genes listed for only part of it)]
Step 1: Pyruvate => (R)-2-Methylmalate. Reaction R07399. No gene is listed for this step.
Step 2: (R)-2-Methylmalate => 2-Methylmaleate. (R)-2-Methylmalate <=> 2-Methylmaleate + H2O (R03896, EC 4.2.1.35). Catalysed by 3-isopropylmalate/(R)-2-methylmalate dehydratase large subunit: GK2656; 3-isopropylmalate/(R)-2-methylmalate dehydratase small subunit: GK2655.
Step 3: 2-Methylmaleate => D-erythro-3-Methylmalate. 2-Methylmaleate + H2O <=> D-erythro-3-Methylmalate (R03898, EC 4.2.1.35). Catalysed by 3-isopropylmalate/(R)-2-methylmalate dehydratase large subunit: GK2656; 3-isopropylmalate/(R)-2-methylmalate dehydratase small subunit: GK2655.
Step 4: D-erythro-3-Methylmalate => 2-Oxobutanoate. 2-Oxobutanoate + CO2 + NADH + H+ <=> D-erythro-3-Methylmalate + NAD+ (R00994, EC 1.1.1.85). Catalysed by 3-isopropylmalate dehydrogenase: GK2657.

[Further reactions]
- L-Threonine => 2-Oxobutanoate. L-Threonine <=> 2-Oxobutanoate + Ammonia (R00996, EC 4.3.1.19). Catalysed by threonine dehydratase: GK1591, GK1773.
- 3-Methyl-2-oxobutanoic acid => L-Valine. L-Valine + H2O + NAD+ <=> 3-Methyl-2-oxobutanoic acid + Ammonia + NADH + H+ (R01434, EC 1.4.1.9). Catalysed by leucine dehydrogenase: GK2381.
- (S)-3-Methyl-2-oxopentanoic acid => L-Isoleucine. L-Isoleucine + NAD+ + H2O <=> (S)-3-Methyl-2-oxopentanoic acid + Ammonia + NADH + H+ (R02196, EC 1.4.1.9). Catalysed by leucine dehydrogenase: GK2381.
- L-Leucine <=> 4-Methyl-2-oxopentanoate. L-Leucine + H2O + NAD+ <=> 4-Methyl-2-oxopentanoate + Ammonia + NADH + H+ (R01088, EC 1.4.1.9). Catalysed by leucine dehydrogenase: GK2381.
- L-Leucine <=> 4-Methyl-2-oxopentanoate. L-Leucine + 2-Oxoglutarate <=> 4-Methyl-2-oxopentanoate + L-Glutamate (R01090, EC 2.6.1.42). Catalysed by branched-chain amino acid aminotransferase: GK2662.

Name of this pathway: Valine, leucine and isoleucine biosynthesis - Geobacillus kaustophilus
KEGG pathway gka00290
Class: Metabolism > Amino acid metabolism

[Modules complete in this genome]
- Valine/isoleucine biosynthesis, pyruvate => valine / 2-oxobutanoate => isoleucine (M00019)
- Isoleucine biosynthesis, threonine => 2-oxobutanoate => isoleucine (M00570)
- Leucine biosynthesis, 2-oxoisovalerate => 2-oxoisocaproate (M00432)
